Secondary metabolism > terpenoids > carotenoid biosynthesis > apocarotenoids > class-CCD1 carotenoid cleavage dioxygenase
Zea mays, MapMan bin assignment (MapMan store resource 537)

Identifier: 9.1.6.3.1
Parent bin: Secondary metabolism > terpenoids > carotenoid biosynthesis > apocarotenoids

Genes assigned to this bin (1):
- LOC732715 (white cap1)
